A KEGG organism pathway
Organism: Methanobacterium lacus (Prokaryotes > Archaea > Methanobacteriota > Methanobacterium)
Projected from a reference pathway through KEGG orthologs, so not all of it need apply to this organism.

## Reactions
  L-Glutamate => 4-Aminobutanoate. L-Glutamate <=> 4-Aminobutanoate + CO2 (R00261, EC 4.1.1.15). Catalysed by glutamate decarboxylase: Metbo_1424, Metbo_1654.
  L-Glutamate => L-Glutamine. ATP + L-Glutamate + Ammonia <=> ADP + Orthophosphate + L-Glutamine (R00253, EC 6.3.1.2). Catalysed by glutamine synthetase: Metbo_2484, Metbo_1856.
  L-Glutamine => Ammonia + L-Glutamate. L-Glutamine + H2O <=> L-Glutamate + Ammonia (R00256, EC 3.5.1.2, 6.3.5.5). Catalysed by carbamoyl-phosphate synthase large subunit: Metbo_2228; carbamoyl-phosphate synthase small subunit: Metbo_2227; phosphoribosylformylglycinamidine synthase subunit PurQ / glutaminase: Metbo_2116.
  L-Glutamine => Carbamoyl phosphate. 2 ATP + L-Glutamine + HCO3- + H2O <=> 2 ADP + Orthophosphate + L-Glutamate + Carbamoyl phosphate (R00575, EC 6.3.5.5). Catalysed by carbamoyl-phosphate synthase large subunit: Metbo_2228; carbamoyl-phosphate synthase small subunit: Metbo_2227.
  2-Oxoglutaramate => 2-Oxoglutarate. 2-Oxoglutaramate + H2O <=> 2-Oxoglutarate + Ammonia (R00269, EC 3.5.1.3). Catalysed by omega-amidase: Metbo_1881.
  L-Glutamine => D-Glucosamine 6-phosphate. L-Glutamine + D-Fructose 6-phosphate <=> L-Glutamate + D-Glucosamine 6-phosphate (R00768, EC 2.6.1.16). Catalysed by glutamine---fructose-6-phosphate transaminase (isomerizing): Metbo_2109, Metbo_1749.
  L-Glutamine => 5-Phosphoribosylamine. 5-Phosphoribosylamine + Diphosphate + L-Glutamate <=> L-Glutamine + 5-Phospho-alpha-D-ribose 1-diphosphate + H2O (R01072, EC 2.4.2.14). Catalysed by amidophosphoribosyltransferase: Metbo_2098.
  Pyruvate => L-Alanine. L-Alanine + NAD+ + H2O <=> Pyruvate + Ammonia + NADH + H+ (R00396, EC 1.4.1.1). Catalysed by alanine dehydrogenase: Metbo_0051.
  2-Oxosuccinamate => Oxaloacetate. 2-Oxosuccinamate + H2O <=> Oxaloacetate + Ammonia (R00348, EC 3.5.1.3). Catalysed by omega-amidase: Metbo_1881.
  L-Aspartate <=> Oxaloacetate. L-Aspartate + 2-Oxoglutarate <=> Oxaloacetate + L-Glutamate (R00355, EC 2.6.1.1). Catalysed by aspartate aminotransferase: Metbo_0713.
  L-Aspartate => L-Alanine. L-Aspartate <=> L-Alanine + CO2 (R00397, EC 4.1.1.12). Catalysed by aspartate 4-decarboxylase: Metbo_1835.
  L-Aspartate => Fumarate. L-Aspartate <=> Fumarate + Ammonia (R00490, EC 4.3.1.1). Catalysed by aspartate ammonia-lyase: Metbo_2111.
  L-Aspartate <=> L-Asparagine. ATP + L-Aspartate + L-Glutamine + H2O <=> AMP + Diphosphate + L-Asparagine + L-Glutamate (R00578, EC 6.3.5.4). Catalysed by asparagine synthase (glutamine-hydrolysing): Metbo_1176, Metbo_0846.
  L-Aspartate => N6-(1,2-Dicarboxyethyl)-AMP. GTP + IMP + L-Aspartate <=> GDP + Orthophosphate + N6-(1,2-Dicarboxyethyl)-AMP (R01135, EC 6.3.4.4). Catalysed by adenylosuccinate synthase: Metbo_0831.
  N6-(1,2-Dicarboxyethyl)-AMP => Fumarate. N6-(1,2-Dicarboxyethyl)-AMP <=> Fumarate + AMP (R01083, EC 4.3.2.2). Catalysed by adenylosuccinate lyase: Metbo_0001.
  L-Aspartate => N-Carbamoyl-L-aspartate. Carbamoyl phosphate + L-Aspartate <=> Orthophosphate + N-Carbamoyl-L-aspartate (R01397, EC 2.1.3.2). Catalysed by aspartate carbamoyltransferase catalytic subunit: Metbo_0109; aspartate carbamoyltransferase regulatory subunit: Metbo_0952.
  L-Aspartate => N-(L-Arginino)succinate. ATP + L-Citrulline + L-Aspartate <=> AMP + Diphosphate + N-(L-Arginino)succinate (R01954, EC 6.3.4.5). Catalysed by argininosuccinate synthase: Metbo_0256.
  N-(L-Arginino)succinate => Fumarate. N-(L-Arginino)succinate <=> Fumarate + L-Arginine (R01086, EC 4.3.2.1). Catalysed by argininosuccinate lyase: Metbo_0597.

The pathway described above: Alanine, aspartate and glutamate metabolism - Methanobacterium lacus
KEGG pathway mel00250
Class: Metabolism > Amino acid metabolism
